L-tyrosine biosynthesis in Sistotremastrum niveocremeum HHB9708

Class: Amino-acid biosynthesis. Proteins placed by automatic annotation (unreviewed entries).

Sub-pathway: (4-hydroxyphenyl)pyruvate from prephenate (NADP(+) route)
Step 1 of 1: prephenate dehydrogenase (NADP(+)) (EC 1.3.1.13). Genes: SISNIDRAFT_418868 (A0A164NR58)
  prephenate + NADP(+) = 3-(4-hydroxyphenyl)pyruvate + CO2 + NADPH [RHEA:21640]
